Lipoic acid metabolism - Aetokthonos hydrillicola Thurmond2011 Thurmond2011
KEGG pathway ahyd00785
Organism: Aetokthonos hydrillicola Thurmond2011 Thurmond2011 (Prokaryotes > Bacteria > Cyanobacteriota > Nostocales)
Genes are placed on KEGG's reference pathway by orthology. The organism may not use every step.
Only part of this genome's gene assignments is listed here.
Class: Metabolism > Metabolism of cofactors and vitamins

[Reactions]
* [Protein]-S8-aminomethyldihydrolipoyllysine + Tetrahydrofolate <=> Dihydrolipoylprotein + 5,10-Methylenetetrahydrofolate + Ammonia (R04125, EC 2.1.2.10). Catalysed by glycine cleavage system T protein (aminomethyltransferase): gcvT (G7B40_030065).
